KDO(2)-lipid A biosynthesis in Hafnia alvei FB1

Class: Glycolipid biosynthesis. Proteins placed by automatic annotation (unreviewed entries).

Sub-pathway: KDO(2)-lipid A from CMP-3-deoxy-D-manno-octulosonate and lipid IV(A)
Step 3 of 4: Kdo2-lipid IVA acyltransferase (EC 2.3.1.241). Genes: lpxL (AT03_03985, A0A097QYT3)
  an alpha-Kdo-(2->4)-alpha-Kdo-(2->6)-lipid IVA + a fatty acyl-[ACP] = an alpha-Kdo-(2->4)-alpha-Kdo-(2->6)-(acyl)-lipid IVA + holo-[ACP] [RHEA:69396]
Step 4 of 4: acyl-Kdo2-lipid IVA acyltransferase (EC 2.3.1.243). Genes: lpxM (AT03_09805, A0A097R1P5)
  an alpha-Kdo-(2->4)-alpha-Kdo-(2->6)-(acyl)-lipid IVA + a fatty acyl-[ACP] = an alpha-Kdo-(2->4)-alpha-Kdo-(2->6)-lipid A + holo-[ACP] [RHEA:69400]

Not placed at a step:
Other members. Genes: acpP (AT03_12950, A0A097R3A9)
